A KEGG organism pathway
Organism: Actinotignum timonense (Prokaryotes > Bacteria > Actinomycetota > Actinotignum)
Projected from a reference pathway through KEGG orthologs, so not all of it need apply to this organism.

## Interactions and regulation (reference wiring, genes placed by orthology)
* Orthophosphate is linked to CYJ17_0000430 [senX3] (relation type not given).
* CYJ17_0000430 [senX3] activates CYJ17_0000425 [regX3] by phosphorylation.
* CYJ17_0000425 [regX3] induces expression of pstS and CYJ17_0000430 [senX3].
* CYJ17_0005145 [desK] activates CYJ17_0005140 [desR] by phosphorylation.
* CO is linked to CYJ17_0006240 [devS] (relation type not given).
* CYJ17_0006240 [devS] activates CYJ17_0006235 [devR] by phosphorylation.
* Nitric oxide is linked to CYJ17_0006240 [devS] (relation type not given).
* mtrB activates mtrA by phosphorylation.
* mtrA induces expression of dnaA.

## Genes
* CYJ17_0000430: ATP-binding protein [K07768; EC 2.7.13.3]
* CYJ17_0000425: response regulator transcription factor [K07776]
* pstS (CYJ17_0001320): phosphate ABC transporter substrate-binding protein PstS [K02040]
* CYJ17_0001140: tripartite tricarboxylate transporter permease [K07793]
* CYJ17_0001135: tripartite tricarboxylate transporter substrate binding protein [K07795]
* mtrB (CYJ17_0008910): MtrAB system histidine kinase MtrB [K07654; EC 2.7.13.3]
* mtrA (CYJ17_0008915): MtrAB system response regulator MtrA [K07670]
* dnaA (CYJ17_0002240): chromosomal replication initiator protein DnaA [K02313]
* CYJ17_0001820: metal ABC transporter substrate-binding protein [K11601]
* CYJ17_0001815: metal ABC transporter ATP-binding protein [K11603; EC 7.2.2.5]
* CYJ17_0001810: metal ABC transporter permease [K11602]
* mprF (CYJ17_0006005): bifunctional lysylphosphatidylglycerol flippase/synthetase MprF [K14205; EC 2.3.2.3]
* CYJ17_0004735: NADP-dependent malic enzyme [K00027; EC 1.1.1.38]
* CYJ17_0005145: sensor histidine kinase [K07778; EC 2.7.13.3]
* CYJ17_0005140: response regulator transcription factor [K07693]
* CYJ17_0006240: histidine kinase [K07682; EC 2.7.13.3]
* CYJ17_0006235: response regulator transcription factor [K07695]
* CYJ17_0000785: TadA family conjugal transfer-associated ATPase [K02283; EC 7.4.2.8]
* CYJ17_0008045: ATPase, T2SS/T4P/T4SS family [K02283; EC 7.4.2.8]
* CYJ17_0000780: hypothetical protein [K12510]
* CYJ17_0008035: type II secretion system F family protein [K12511]
* glnA (CYJ17_0007735): type I glutamate--ammonia ligase [K01915; EC 6.3.1.2]
* CYJ17_0007745: glutamine synthetase family protein [K01915; EC 6.3.1.2]
* CYJ17_0004815: thiolase family protein [K00626; EC 2.3.1.9]
* CYJ17_0000805: Crp/Fnr family transcriptional regulator [K10914]
* CYJ17_0006260: cytochrome ubiquinol oxidase subunit I [K00425; EC 7.1.1.7]
* cydB (CYJ17_0006255): cytochrome d ubiquinol oxidase subunit II [K00426; EC 7.1.1.7]
* CYJ17_0001680: low molecular weight protein-tyrosine-phosphatase [K25307; EC 3.1.3.48]

This pathway is Two-component system - Actinotignum timonense.
KEGG pathway atim02020
Class: Environmental Information Processing > Signal transduction

Two-component signal transduction systems enable bacteria to sense, respond, and adapt to changes in their environment or in their intracellular state. Each two-component system consists of a sensor protein-histidine kinase (HK) and a response regulator (RR). In the prototypical two-component pathway, the sensor HK phosphorylates its own conserved His residue in response to a signal(s) in the environment. Subsequently, the phosphoryl group of HK is transferred onto a specific Asp residue on the RR. The activated RR can then effect changes in cellular physiology, often by regulating gene expression. Two-component pathways thus often enable cells to sense and respond to stimuli by inducing changes in transcription.
